# Biosynthesis of various antibiotics - Ereboglobus luteus
KEGG pathway elut00998
Organism: Ereboglobus luteus (Prokaryotes > Bacteria > Verrucomicrobiota > Ereboglobus)
Derived from the reference map by orthology, which does not show that the pathway is active here.
Class: Metabolism > Biosynthesis of other secondary metabolites

## Reactions
  Anthraniloyl-CoA => 2-Methylquinolin-4-ol. Anthraniloyl-CoA + 2 Malonyl-CoA <=> 2-Methylquinolin-4-ol + 3 CO2 + 3 CoA (R12049, EC 2.3.1.-). Catalysed by acyl carrier protein: CKA38_01835, CKA38_06280, CKA38_07505, CKA38_13780.
  Phosphoenolpyruvate <=> 3-Phosphonopyruvate (R00661, EC 5.4.2.9). Catalysed by phosphoenolpyruvate phosphomutase / 2-hydroxyethylphosphonate cytidylyltransferase: aepX (CKA38_13745).
  3-Phosphonopyruvate => Phosphonoacetaldehyde. 3-Phosphonopyruvate <=> Phosphonoacetaldehyde + CO2 (R04053, EC 4.1.1.82). Catalysed by phosphonopyruvate decarboxylase: aepY (CKA38_13740).
  2-Hydroxyethylphosphonate => Cytidine 5'-{[hydroxy(2-hydroxyethyl)phosphonoyl]phosphate}. 2-Hydroxyethylphosphonate + CTP <=> Cytidine 5'-{[hydroxy(2-hydroxyethyl)phosphonoyl]phosphate} + Diphosphate (R12498, EC 2.7.7.104). Catalysed by phosphoenolpyruvate phosphomutase / 2-hydroxyethylphosphonate cytidylyltransferase: aepX.
